Clusters of the STRING functional association network
Organism: Arabidopsis thaliana

EMC complex, and Methyltransferase-like protein 22: K17N15.17, T30N20.50, F12C20.15, F15N18.150, F26C17.8, T8F5.4, Q1PEQ5_ARATH, F12E4, MIO24, T22F11.10, F10N7.60, K6M13.9, T9J14.22, EMB2731, K17N15.16, T1P17.180
EMC complex: T30N20.50, F15N18.150, F26C17.8, T8F5.4, F12E4, F10N7.60, K6M13.9, T9J14.22, EMB2731, T1P17.180
EMC complex: T30N20.50, F15N18.150, F12E4, K6M13.9, T1P17.180
NADH dehydrogenase complex: T10P11.14, OEP163, F25I18.4, T8K22.19, MTACP2, F17A22.8, MTACP1, T22P22_160, YUP8H12R.37, Dl4250W, Q8L3S7_ARATH, T23E18.30, F17K4.50, MEE4, Q8VZ65_ARATH, Q8VZT9_ARATH, CIB22, F1C12.70, GAMMACA3, MYF24_12, GAMMACA2, F17O14.8, EMB1467, MNJ7.16, MCA23_23, FRO1, MXC20.6, GAMMACAL1, CI51, GAMMACA1, F19K19.1, F1N21.17, F28J15.12, F26K9_220, F27J15.9, T17B22_24, T17B22.21, F14L17.22, F13G24.260, T28P16.2, F11A3.9, F14H20.12, MHK10.3, GAMMACAL2, F24P17.23, F21O3.19, F15K20.17
NADH dehydrogenase complex: T10P11.14, F25I18.4, T8K22.19, MTACP2, F17A22.8, MTACP1, T22P22_160, YUP8H12R.37, Dl4250W, Q8L3S7_ARATH, T23E18.30, F17K4.50, MEE4, Q8VZT9_ARATH, CIB22, F1C12.70, MYF24_12, GAMMACA2, F17O14.8, EMB1467, MNJ7.16, MCA23_23, FRO1, MXC20.6, CI51, GAMMACA1, F19K19.1, F1N21.17, F28J15.12, F26K9_220, F27J15.9, T17B22_24, T17B22.21, F14L17.22, T28P16.2, F11A3.9, F14H20.12, MHK10.3, GAMMACAL2, F24P17.23, F21O3.19, F15K20.17
NADH dehydrogenase complex: T10P11.14, F25I18.4, T8K22.19, MTACP2, MTACP1, T22P22_160, YUP8H12R.37, Dl4250W, T23E18.30, F17K4.50, MEE4, Q8VZT9_ARATH, CIB22, F1C12.70, MYF24_12, GAMMACA2, EMB1467, MNJ7.16, MCA23_23, FRO1, MXC20.6, CI51, GAMMACA1, F19K19.1, F1N21.17, F28J15.12, F27J15.9, T17B22_24, T17B22.21, T28P16.2, F11A3.9, F14H20.12, MHK10.3, GAMMACAL2, F24P17.23, F21O3.19, F15K20.17
NADH dehydrogenase complex: T10P11.14, F25I18.4, MTACP2, MTACP1, T22P22_160, YUP8H12R.37, F17K4.50, MEE4, Q8VZT9_ARATH, CIB22, MYF24_12, EMB1467, MCA23_23, FRO1, MXC20.6, CI51, F19K19.1, F28J15.12, F27J15.9, T17B22_24, T17B22.21, F11A3.9, F14H20.12, F24P17.23
Complex I biogenesis: T10P11.14, F25I18.4, YUP8H12R.37, F17K4.50, MYF24_12, EMB1467, MCA23_23, FRO1, MXC20.6, CI51, F28J15.12, T17B22_24, T17B22.21, F11A3.9, F14H20.12
Complex I biogenesis: MYF24_12, EMB1467, MCA23_23, FRO1, MXC20.6, T17B22_24, T17B22.21, F11A3.9, F14H20.12
Mixed, incl. NADH-ubiquinone oxidoreductase, subunit 10, and NADH ubiquinone oxidoreductase, 20 Kd subunit: T22P22_160, MEE4, F19K19.1, F27J15.9, F24P17.23
Gamma carbonic anhydrase-like, and NADH dehydrogenase complex: T8K22.19, Dl4250W, T23E18.30, F1C12.70, GAMMACA2, MNJ7.16, GAMMACA1, F1N21.17, T28P16.2, GAMMACAL2, F21O3.19, F15K20.17
Mixed, incl. At2g27730-like, and NADH dehydrogenase [ubiquinone] 1 beta subcomplex subunit 3: T8K22.19, Dl4250W, T23E18.30, F1C12.70, F1N21.17, F15K20.17
Cytochrome complex, and Mitochondrial electron transport, cytochrome c to oxygen: cox3, F4JKF9_ARATH, QCR7-2, MXI22.5, MPPalpha2, CYTC-1, F13M22.16, MT-CYB, COX2, QCR6-1, MPPbeta, dNK, ATL48, COX6B-2, UCR1-1, T30G6.15, TZP, CYC1-2, WRKY27, CYC1-1, F6N18.10, COX5B-1, QCR9, T22P22.70, UCR1-2, COX6B-1, QCR6-2, COX5B-2, F6D8.4, COX6B-3, QCR7-1, COX6A, CYTC-2, MPPalpha1
Cytochrome complex, and Cytochrome c, class IA/ IB: cox3, QCR7-2, MPPalpha2, CYTC-1, MT-CYB, COX2, QCR6-1, MPPbeta, ATL48, COX6B-2, UCR1-1, TZP, CYC1-2, CYC1-1, F6N18.10, COX5B-1, QCR9, UCR1-2, COX6B-1, QCR6-2, COX5B-2, F6D8.4, COX6B-3, QCR7-1, COX6A, CYTC-2, MPPalpha1
Respiratory chain complex III: QCR7-2, MPPalpha2, CYTC-1, MT-CYB, QCR6-1, MPPbeta, UCR1-1, TZP, CYC1-2, CYC1-1, QCR9, UCR1-2, QCR6-2, F6D8.4, QCR7-1, MPPalpha1
Mitochondrial electron transport, ubiquinol to cytochrome c: QCR7-2, MT-CYB, QCR6-1, UCR1-1, TZP, CYC1-2, CYC1-1, QCR9, UCR1-2, QCR6-2, QCR7-1
Mitochondrial electron transport, ubiquinol to cytochrome c: CYC1-1, QCR9, UCR1-2, QCR6-2, QCR7-1
Mitochondrial electron transport, ubiquinol to cytochrome c: QCR7-2, QCR6-1, UCR1-1, TZP, CYC1-2
Respiratory chain complex IV, and Copper centre Cu(A): cox3, COX2, COX5B-1, COX6B-1, COX5B-2, COX6B-3, COX6A
Oxidoreduction-driven active transmembrane transporter activity, and Heme transport: AT2G07633, nad1, nad5, nad2, cox2, ccmB, nad9, ccmFC, nad6, cob, nad4, mttB, nad3, ccmC, nad7, matR, ccmFN2, ccmFN1, nad4L, atp4, ABCI5, ND2, T9J22.27, ND5, ND6, COX1, COX3, CCMC, ND3, M1130_ARATH, ND1, CCMB, CCMFC, NAD7, ND4, ND4L, CCMFN2, Q3EC47_ARATH, T18C6.13, F20D10.40, NAD9, CCMFN1, CCMH
Oxidoreduction-driven active transmembrane transporter activity, and Heme transport: nad1, nad5, nad2, cox2, ccmB, nad9, ccmFC, nad6, cob, nad4, mttB, nad3, ccmC, nad7, matR, ccmFN2, ccmFN1, nad4L, atp4, ABCI5, ND2, ND5, ND6, COX1, COX3, CCMC, ND3, ND1, CCMB, CCMFC, NAD7, ND4, ND4L, NAD9
NADH dehydrogenase (ubiquinone) activity, and Cytochrome-c oxidase activity: nad1, nad5, nad2, cox2, ccmB, nad9, ccmFC, nad6, cob, nad4, mttB, nad3, ccmC, nad7, matR, nad4L, ND2, ND5, ND6, COX1, COX3, ND3, ND1, NAD7, ND4, ND4L, NAD9
NADH dehydrogenase (ubiquinone) activity: nad1, nad5, nad2, cox2, nad9, nad6, cob, nad4, nad3, nad7, nad4L, ND2, ND5, ND6, COX1, COX3, ND3, ND1, NAD7, ND4, ND4L, NAD9
Oxidoreduction-driven active transmembrane transporter activity: nad1, nad2, cox2, nad9, cob, nad3, nad7, ND5, ND6, COX1, COX3, ND3, ND1, NAD7, ND4, ND4L, NAD9
Cytochrome-c oxidase activity, and NADH dehydrogenase (ubiquinone) activity: nad1, nad2, cox2, nad9, cob, nad3, nad7, COX1, COX3, ND4
Mixed, incl. NADH dehydrogenase, and NADH dehydrogenase, subunit C: nad1, nad9, nad3, nad7, ND4
NADH dehydrogenase (ubiquinone) activity: ND5, ND3, ND1, NAD7, ND4L, NAD9
Proton-conducting membrane transporter, and NADH-ubiquinone oxidoreductase chain 4L/K: nad5, nad6, nad4, nad4L, ND2
Mixed, incl. CcmB protein, and Cytochrome c-type biogenesis protein CcmF C-terminal: ccmB, ccmFC, mttB, ccmC, matR
Mixed, incl. Uncharacterized protein At4g37920-like, and NADH:ubiquinone oxidoreductase, subunit 3 superfamily: AT2G07633, M1130_ARATH, Q3EC47_ARATH, T18C6.13, F20D10.40
Cytochrome b6f complex, and Cytochrome b-c1 complex subunit 8, plants: T9J22.17, petA, petB, petD, petG, petL, petN, UCRY, UCRQ-2, F13K23.8, UCRQ-1, petC
Electron transporter, transferring electrons within cytochrome b6/f complex of photosystem II activity: petA, petB, petD, petG, petN, petC
Mixed, incl. MTH938-like superfamily, and Protein arginine methyltransferase NDUFAF7: T10D10.11, T22J18.3, Q1JPN1_ARATH, Q682I4_ARATH, MJH22.6, Q8RUX8_ARATH, F23N19.9
Mixed, incl. MICOS complex subunit Mic10, and NADH-ubiquinone reductase complex 1 MLRQ subunit: Q8GWC7_ARATH, F24J5.21, Q8LEU9_ARATH, Q9LJ47_ARATH, F13G24.250, T1B3.5, F13A10.7
Proton-transporting ATP synthase complex, and C5HC2 zinc finger: atp6, F2K11.14, MPL12.18, atp1, dl4845w, JMJ16, T18C6.2, F15J5.120, JMJ15, atpE, atpB, atpA, atpI, atpF, atpH, ATP9, T2K12.11, T2K12.9, ATP6-2, ATPA, ATP6-1, ATPC1, ATPC2, atp9, PDE334, JMJ19, Q8L9Y4_ARATH, F15D2.28, Q8W481_ARATH, VHA-B3, ATPC, ATP5, MQD22.17, F19C24.25, T2K12.16, ATPQ, T22P11.30, F10O3.8, ATPD
Proton-transporting ATP synthase complex, and GBF-interacting protein 1, N-terminal: atp6, F2K11.14, atp1, dl4845w, T18C6.2, F15J5.120, atpE, atpB, atpA, atpI, atpF, atpH, ATP9, T2K12.11, T2K12.9, ATP6-2, ATPA, ATP6-1, ATPC1, ATPC2, atp9, PDE334, F15D2.28, Q8W481_ARATH, VHA-B3, ATPC, ATP5, MQD22.17, F19C24.25, T2K12.16, ATPQ, T22P11.30, F10O3.8, ATPD
Proton-transporting ATP synthase complex: atp6, atp1, T18C6.2, atpE, atpB, atpA, atpI, atpF, atpH, ATP9, T2K12.11, T2K12.9, ATP6-2, ATPA, ATP6-1, ATPC1, ATPC2, atp9, PDE334, Q8W481_ARATH, ATPC, ATP5, MQD22.17, F19C24.25, T2K12.16, ATPQ, ATPD
Proton-transporting ATP synthase complex, catalytic core F(1), and ATP synthase, F0 complex, subunit C, DCCD-binding site: atp6, T18C6.2, ATP9, T2K12.9, ATP6-2, ATPA, atp9, Q8W481_ARATH, ATPC, ATP5, MQD22.17, F19C24.25, T2K12.16, ATPQ
Mitochondrial proton-transporting ATP synthase complex, catalytic sector F(1), and Proton-transporting ATP synthase, stator stalk: T2K12.9, Q8W481_ARATH, MQD22.17, F19C24.25, ATPQ
Mixed, incl. Proton motive force-driven mitochondrial ATP synthesis, and ATP synthase: T18C6.2, ATP9, ATP6-2, ATPC, ATP5, T2K12.16
